Peptidoglycan biosynthesis in Helicobacter hepaticus ATCC 51449

Class: Cell wall biogenesis. Proteins placed by automatic annotation (unreviewed entries).

Member: glutamate racemase (EC 5.1.1.3). Genes: murI (HH_0024, Q7VK68)
  L-glutamate = D-glutamate [RHEA:12813]
Member: UDP-N-acetylmuramoyl-L-alanine--D-glutamate ligase (EC 6.3.2.9). Genes: murD (HH_1167, Q7VH00)
  UDP-N-acetyl-alpha-D-muramoyl-L-alanine + D-glutamate + ATP = UDP-N-acetyl-alpha-D-muramoyl-L-alanyl-D-glutamate + ADP + phosphate + H(+) [RHEA:16429]
Member: UDP-N-acetylmuramate--L-alanine ligase (EC 6.3.2.8). Genes: murC (HH_0373, Q7VJ70)
  UDP-N-acetyl-alpha-D-muramate + L-alanine + ATP = UDP-N-acetyl-alpha-D-muramoyl-L-alanine + ADP + phosphate + H(+) [RHEA:23372]
Member: peptidoglycan glycosyltransferase (EC 2.4.99.28). Genes: pbpA (HH_0890, Q7VHS3), HH_0733 (Q7VI75)
  [GlcNAc-(1->4)-Mur2Ac(oyl-L-Ala-gamma-D-Glu-L-Lys-D-Ala-D-Ala)](n)-di-trans,octa-cis-undecaprenyl diphosphate + beta-D-GlcNAc-(1->4)-Mur2Ac(oyl-L-Ala-gamma-D-Glu-L-Lys-D-Ala-D-Ala)-di-trans,octa-cis-undecaprenyl diphosphate = [GlcNAc-(1->4)-Mur2Ac(oyl-L-Ala-gamma-D-Glu-L-Lys-D-Ala-D-Ala)](n+1)-di-trans,octa-cis-undecaprenyl diphosphate + di-trans,octa-cis-undecaprenyl diphosphate + H(+) [RHEA:23708]
Other members. Genes: HH_0307 (Q7VJD6)
